Organism: Chenopodium quinoa
Source: MapMan bin assignment (MapMan store resource 546)

Genes assigned to this bin (4):
aur62026796-ra, aur62003930-ra, aur62013475-ra, aur62038246-ra

MapMan bin: RNA processing > mRNA silencing > miRNA pathway > miRNA degradation > methylated miRNA exoribonuclease (SDN)
Identifier: 16.5.2.3.4
Parent bin: RNA processing > mRNA silencing > miRNA pathway > miRNA degradation
